Glyoxylate cycle in Chengkuizengella marina

Class: Carbohydrate metabolism. Proteins placed by automatic annotation (unreviewed entries).

Sub-pathway: (S)-malate from isocitrate
Step 2 of 2: malate synthase (EC 2.3.3.9). Genes: aceB (ERL59_08575, A0A6N9Q1D2)
  glyoxylate + acetyl-CoA + H2O = (S)-malate + CoA + H(+) [RHEA:18181]
